AGORA2 Bacteroides stercoris ERR2230124: Biotin metabolism
Organism: Bacteroides stercoris ERR2230124
3 reactions and 4 genes.

- L-alanine + H+ + Pimeloyl-CoA <-> 8-Amino-7-oxononanoate + CO2 + CoA in the cytosol. 8-amino-7-oxononanoate synthase (EC 2.3.1.47), encoded by ERR2230124.contigs.RAST.CDS.2478 or ERR2230124.contigs.RAST.CDS.596. MetaNetX MNXR733.
- 8-Amino-7-oxononanoate + S-Adenosyl-L-methionine <-> S-Adenosyl-4-methylthio-2-oxobutanoate + 7,8-Diaminononanoate in the cytosol. adenosylmethionine-8-amino-7-oxononanoate transaminase (EC 2.6.1.62), encoded by ERR2230124.contigs.RAST.CDS.2477. MetaNetX MNXR700.
- ATP + CO2 + 7,8-Diaminononanoate -> ADP + Dethiobiotin + 3 H+ + phosphate in the cytosol. dethiobiotin synthase (EC 6.3.3.3), encoded by ERR2230124.contigs.RAST.CDS.2481. MetaNetX MNXR1455.

Genes: ERR2230124.contigs.RAST.CDS.2477, ERR2230124.contigs.RAST.CDS.2478, ERR2230124.contigs.RAST.CDS.596, ERR2230124.contigs.RAST.CDS.2481